Pathway: Folate biosynthesis - Photorhabdus laumondii subsp. laumondii TTO1
KEGG pathway plu00790
Organism: Photorhabdus laumondii subsp. laumondii TTO1 (Prokaryotes > Bacteria > Enterobacteria > Photorhabdus)
Genes are placed on KEGG's reference pathway by orthology. The organism may not use every step.
Class: Metabolism > Metabolism of cofactors and vitamins

## Tetrahydrofolate biosynthesis, GTP => THF (module M00126, complete in this genome)
1. GTP => Formamidopyrimidine nucleoside triphosphate. GTP + H2O <=> Formamidopyrimidine nucleoside triphosphate (R00428, EC 3.5.4.16). Catalysed by GTP cyclohydrolase IA: folE (plu1543), unnamed protein product (plu2793).
2. Formamidopyrimidine nucleoside triphosphate => 2,5-Diaminopyrimidine nucleoside triphosphate. Formamidopyrimidine nucleoside triphosphate + H2O <=> 2,5-Diaminopyrimidine nucleoside triphosphate + Formate (R05046, EC 3.5.4.16). Catalysed by GTP cyclohydrolase IA: folE, unnamed protein product.
3. 2,5-Diaminopyrimidine nucleoside triphosphate <=> 2,5-Diamino-6-(5'-triphosphoryl-3',4'-trihydroxy-2'-oxopentyl)-amino-4-oxopyrimidine (R05048, EC 3.5.4.16). Catalysed by GTP cyclohydrolase IA: folE, unnamed protein product.
4. 2,5-Diamino-6-(5'-triphosphoryl-3',4'-trihydroxy-2'-oxopentyl)-amino-4-oxopyrimidine => 7,8-Dihydroneopterin 3'-triphosphate. 7,8-Dihydroneopterin 3'-triphosphate + H2O <=> 2,5-Diamino-6-(5'-triphosphoryl-3',4'-trihydroxy-2'-oxopentyl)-amino-4-oxopyrimidine (R04639, EC 3.5.4.16). Catalysed by GTP cyclohydrolase IA: folE, unnamed protein product.
5. 7,8-Dihydroneopterin 3'-triphosphate => Dihydroneopterin phosphate. 7,8-Dihydroneopterin 3'-triphosphate + H2O <=> Dihydroneopterin phosphate + Diphosphate (R04638, EC 3.6.1.67). Catalysed by dihydroneopterin triphosphate diphosphatase: nudB (plu2108).
6. Dihydroneopterin phosphate => 7,8-Dihydroneopterin. Reaction R04621. No gene is listed for this step.
  Alternative to steps 5-6: 7,8-Dihydroneopterin 3'-triphosphate => 7,8-Dihydroneopterin. 7,8-Dihydroneopterin 3'-triphosphate + 3 H2O <=> 7,8-Dihydroneopterin + 3 Orthophosphate (R04620, EC 3.1.3.1). Catalysed by alkaline phosphatase: phoA (plu4256).
7. 7,8-Dihydroneopterin => 6-(Hydroxymethyl)-7,8-dihydropterin. 7,8-Dihydroneopterin <=> Glycolaldehyde + 6-(Hydroxymethyl)-7,8-dihydropterin (R03504, EC 4.1.2.25). Catalysed by 7,8-dihydroneopterin aldolase/epimerase/oxygenase: folB (plu3974).
8. 6-(Hydroxymethyl)-7,8-dihydropterin => 6-Hydroxymethyl-7,8-dihydropterin diphosphate. ATP + 6-(Hydroxymethyl)-7,8-dihydropterin <=> AMP + 6-Hydroxymethyl-7,8-dihydropterin diphosphate (R03503, EC 2.7.6.3). Catalysed by 2-amino-4-hydroxy-6-hydroxymethyldihydropteridine diphosphokinase: folK (plu0873), unnamed protein product (plu2799).
9. From the product of step 7: 6-(Hydroxymethyl)-7,8-dihydropterin => Dihydropteroate. 6-(Hydroxymethyl)-7,8-dihydropterin + 4-Aminobenzoate <=> Dihydropteroate + H2O (R03066, EC 2.5.1.15). Catalysed by dihydropteroate synthase: folP (plu4534).
10. From the product of step 8: 6-Hydroxymethyl-7,8-dihydropterin diphosphate => Dihydropteroate. 6-Hydroxymethyl-7,8-dihydropterin diphosphate + 4-Aminobenzoate <=> Diphosphate + Dihydropteroate (R03067, EC 2.5.1.15). Catalysed by dihydropteroate synthase: folP.
11. Dihydropteroate => Dihydrofolate. ATP + Dihydropteroate + L-Glutamate <=> ADP + Orthophosphate + Dihydrofolate (R02237, EC 6.3.2.12, 6.3.2.17). Catalysed by dihydrofolate synthase / folylpolyglutamate synthase: folC (plu3170).
12. Dihydrofolate <=> Tetrahydrofolate. Tetrahydrofolate + NAD+ <=> Dihydrofolate + NADH + H+ (R00936, EC 1.5.1.3). Catalysed by dihydrofolate reductase: folA (plu0606). Alternatively: Tetrahydrofolate + NADP+ <=> Dihydrofolate + NADPH + H+ (R00939, EC 1.5.1.3). Catalysed by dihydrofolate reductase: folA.

## PreQ1 biosynthesis, GTP => 7-Aminomethyl-7-deazaguanine (module M00988, complete in this genome)
1. GTP => Formamidopyrimidine nucleoside triphosphate. Reaction R00428 (folE, unnamed protein product), as in step 1 of module M00126.
2. Formamidopyrimidine nucleoside triphosphate => 2,5-Diaminopyrimidine nucleoside triphosphate. Reaction R05046 (folE, unnamed protein product), as in step 2 of module M00126.
3. 2,5-Diaminopyrimidine nucleoside triphosphate => 2,5-Diamino-6-(5'-triphosphoryl-3',4'-trihydroxy-2'-oxopentyl)-amino-4-oxopyrimidine. Reaction R05048 (folE, unnamed protein product), as in step 3 of module M00126.
4. 2,5-Diamino-6-(5'-triphosphoryl-3',4'-trihydroxy-2'-oxopentyl)-amino-4-oxopyrimidine => 7,8-Dihydroneopterin 3'-triphosphate. Reaction R04639 (folE, unnamed protein product), as in step 4 of module M00126.
5. 7,8-Dihydroneopterin 3'-triphosphate => 6-Carboxy-5,6,7,8-tetrahydropterin. 7,8-Dihydroneopterin 3'-triphosphate + H2O <=> 6-Carboxy-5,6,7,8-tetrahydropterin + Acetaldehyde + Triphosphate (R09959, EC 4.1.2.50). Catalysed by 6-pyruvoyltetrahydropterin/6-carboxytetrahydropterin synthase: unnamed protein product (plu0702), unnamed protein product (plu2794).
6. 6-Carboxy-5,6,7,8-tetrahydropterin => 7-Carboxy-7-carbaguanine. 6-Carboxy-5,6,7,8-tetrahydropterin <=> 7-Carboxy-7-carbaguanine + Ammonia (R10002, EC 4.3.99.3). Catalysed by 7-carboxy-7-deazaguanine synthase: unnamed protein product (plu0701).
7. 7-Carboxy-7-carbaguanine => 7-Cyano-7-carbaguanine. 2 ATP + Ammonia + 7-Carboxy-7-carbaguanine <=> 2 AMP + 2 Diphosphate + 7-Cyano-7-carbaguanine (R09978, EC 6.3.4.20). Catalysed by 7-cyano-7-deazaguanine synthase: unnamed protein product (plu3862).
8. 7-Cyano-7-carbaguanine => 7-Aminomethyl-7-carbaguanine. 7-Aminomethyl-7-carbaguanine + 2 NADP+ <=> 7-Cyano-7-carbaguanine + 2 NADPH + 2 H+ (R07605, EC 1.7.1.13). Catalysed by 7-cyano-7-deazaguanine reductase: unnamed protein product (plu0662).

## Molybdenum cofactor biosynthesis, GTP => molybdenum cofactor (module M00880, complete in this genome)
1. GTP => (8S)-3',8-Cyclo-7,8-dihydroguanosine 5'-triphosphate. GTP + S-Adenosyl-L-methionine + Reduced acceptor <=> (8S)-3',8-Cyclo-7,8-dihydroguanosine 5'-triphosphate + 5'-Deoxyadenosine + L-Methionine + Acceptor (R09394, EC 4.1.99.22). Catalysed by GTP 3',8-cyclase: moaA (plu1499).
2. (8S)-3',8-Cyclo-7,8-dihydroguanosine 5'-triphosphate => Precursor Z. (8S)-3',8-Cyclo-7,8-dihydroguanosine 5'-triphosphate + H2O <=> Precursor Z + Diphosphate (R11372, EC 4.6.1.17). Catalysed by cyclic pyranopterin monophosphate synthase: moaC (plu1500).
3. Precursor Z => Molybdopterin. Precursor Z + 2 Thiocarboxy-[sulfur-carrier protein] <=> Molybdopterin + 2 Sulfur-carrier protein (R09395, EC 2.8.1.12). Catalysed by molybdopterin synthase catalytic subunit: moaE (plu1502).
4. Molybdopterin => Adenylated molybdopterin. ATP + Molybdopterin <=> Diphosphate + Adenylated molybdopterin (R09726, EC 2.7.7.75). Catalysed by molybdopterin adenylyltransferase: mog (plu0569).
5. Adenylated molybdopterin => Molybdoenzyme molybdenum cofactor. Adenylated molybdopterin + Molybdate <=> Molybdoenzyme molybdenum cofactor + AMP + H2O (R09735, EC 2.10.1.1). Catalysed by molybdopterin molybdotransferase: moeA (plu1540).

## Further reactions
  GTP => 2,5-Diamino-6-(5-phospho-D-ribosylamino)pyrimidin-4(3H)-one. GTP + 4 H2O <=> Formate + 2,5-Diamino-6-(5-phospho-D-ribosylamino)pyrimidin-4(3H)-one + 2 Orthophosphate (R00425, EC 3.5.4.25). Catalysed by GTP cyclohydrolase II: unnamed protein product (plu2474), ribA (plu2431).
  7,8-Dihydroneopterin 3'-triphosphate => 6-Pyruvoyltetrahydropterin. 7,8-Dihydroneopterin 3'-triphosphate <=> 6-Pyruvoyltetrahydropterin + Triphosphate (R04286, EC 4.2.3.12). Catalysed by 6-pyruvoyltetrahydropterin/6-carboxytetrahydropterin synthase: unnamed protein product.
  7,8-Dihydroneopterin => 7,8-Dihydroxanthopterin. 7,8-Dihydroneopterin + Oxygen <=> 7,8-Dihydroxanthopterin + Formate + Glycolaldehyde (R11037, EC 1.13.11.81). Catalysed by 7,8-dihydroneopterin aldolase/epimerase/oxygenase: folB.
  7,8-Dihydroneopterin <=> 7,8-Dihydromonapterin (R11073, EC 5.1.99.8). Catalysed by 7,8-dihydroneopterin aldolase/epimerase/oxygenase: folB.
  4-(beta-D-Ribofuranosyl)aniline 5'-phosphate + 6-Hydroxymethyl-7,8-dihydropterin diphosphate => N-[(7,8-Dihydropterin-6-yl)methyl]-4-(beta-D-ribofuranosyl)aniline 5'-phosphate. 6-Hydroxymethyl-7,8-dihydropterin diphosphate + 4-(beta-D-Ribofuranosyl)aniline 5'-phosphate <=> N-[(7,8-Dihydropterin-6-yl)methyl]-4-(beta-D-ribofuranosyl)aniline 5'-phosphate + Diphosphate (R10339, EC 2.5.1.105). Catalysed by 7,8-dihydropterin-6-yl-methyl-4-(beta-D-ribofuranosyl)aminobenzene 5'-phosphate synthase: unnamed protein product (plu1369).
  Dihydrofolate <=> Folate. Dihydrofolate + NAD+ <=> Folate + NADH + H+ (R02235, EC 1.5.1.3). Catalysed by dihydrofolate reductase: folA.
  Folate => Tetrahydrofolate. Tetrahydrofolate + 2 NAD+ <=> Folate + 2 NADH + 2 H+ (R00937, EC 1.5.1.3). Catalysed by dihydrofolate reductase: folA.
  Tetrahydrofolate <=> THF-L-glutamate. ATP + Tetrahydrofolate + L-Glutamate <=> ADP + Orthophosphate + THF-L-glutamate (R00942, EC 6.3.2.17). Catalysed by dihydrofolate synthase / folylpolyglutamate synthase: folC.
  Folate => Tetrahydrofolate. Tetrahydrofolate + 2 NADP+ <=> Folate + 2 NADPH + 2 H+ (R00940, EC 1.5.1.3). Catalysed by dihydrofolate reductase: folA.
  Dihydrofolate <=> Folate. Dihydrofolate + NADP+ <=> Folate + NADPH + H+ (R02236, EC 1.5.1.3). Catalysed by dihydrofolate reductase: folA.
  7,8-Dihydrobiopterin => Tetrahydrobiopterin. Tetrahydrobiopterin + NADP+ <=> 7,8-Dihydrobiopterin + NADPH + H+ (R11765, EC 1.5.1.3, 1.5.1.33). Catalysed by dihydrofolate reductase: folA; pteridine reductase: unnamed protein product (plu2798).
  Molybdoenzyme molybdenum cofactor => Guanylyl molybdenum cofactor. Molybdoenzyme molybdenum cofactor + GTP <=> Guanylyl molybdenum cofactor + Diphosphate (R11581, EC 2.7.7.77). Catalysed by molybdenum cofactor guanylyltransferase: mobA (plu0379).
  Chorismate => 4-Amino-4-deoxychorismate. Chorismate + L-Glutamine <=> 4-Amino-4-deoxychorismate + L-Glutamate (R01716, EC 2.6.1.85). Catalysed by para-aminobenzoate synthetase component II: pabA (plu0393); para-aminobenzoate synthetase component I: pabB (plu2694); para-aminobenzoate synthetase: unnamed protein product (plu3563).
  4-Amino-4-deoxychorismate => 4-Aminobenzoate. 4-Amino-4-deoxychorismate <=> 4-Aminobenzoate + Pyruvate (R05553, EC 4.1.3.38). Catalysed by 4-amino-4-deoxychorismate lyase: pabC (plu2830).
  Biopterin => Tetrahydrobiopterin. Tetrahydrobiopterin + 2 NADP+ <=> Biopterin + 2 NADPH + 2 H+ (R01812, EC 1.5.1.33). Catalysed by pteridine reductase: unnamed protein product.
  Biopterin => 7,8-Dihydrobiopterin. 7,8-Dihydrobiopterin + NADP+ <=> Biopterin + NADPH + H+ (R12644, EC 1.5.1.33). Catalysed by pteridine reductase: unnamed protein product.
  THF-polyglutamate <=> THF-polyglutamate. ATP + THF-polyglutamate(n) + L-Glutamate <=> ADP + Orthophosphate + THF-polyglutamate(n+1) (R04241, EC 6.3.2.17). Catalysed by dihydrofolate synthase / folylpolyglutamate synthase: folC.

## Modules complete in this genome
  Tetrahydrofolate biosynthesis, GTP => THF (M00126)
  Molybdenum cofactor biosynthesis, GTP => molybdenum cofactor (M00880)
  PreQ1 biosynthesis, GTP => 7-Aminomethyl-7-deazaguanine (M00988)
